# Coenzyme metabolism > iron-sulfur cluster assembly machinery > cytosolic CIA system > transfer phase

Organism: Marchantia polymorpha
Source: MapMan bin assignment (PLAZA 5.0)

Coenzyme metabolism > iron-sulfur cluster assembly machinery > cytosolic CIA system > transfer phase > assembly factor (CIA1) (1):
Mapoly0001s0287

Coenzyme metabolism > iron-sulfur cluster assembly machinery > cytosolic CIA system > transfer phase > carrier protein (CIA2/AE7) (1):
- Mapoly0166s0021

Coenzyme metabolism > iron-sulfur cluster assembly machinery > cytosolic CIA system > transfer phase > assembly factor (MMS19) (1):
Mapoly0036s0119

Coenzyme metabolism > iron-sulfur cluster assembly machinery > cytosolic CIA system > transfer phase > assembly factor (NAR1) (1):
Mapoly0020s0065

Identifier: 7.11.3.2
Parent bin: Coenzyme metabolism > iron-sulfur cluster assembly machinery > cytosolic CIA system
Child terms with annotated genes: Coenzyme metabolism > iron-sulfur cluster assembly machinery > cytosolic CIA system > transfer phase > assembly factor (CIA1) (1); Coenzyme metabolism > iron-sulfur cluster assembly machinery > cytosolic CIA system > transfer phase > carrier protein (CIA2/AE7) (1); Coenzyme metabolism > iron-sulfur cluster assembly machinery > cytosolic CIA system > transfer phase > assembly factor (MMS19) (1); Coenzyme metabolism > iron-sulfur cluster assembly machinery > cytosolic CIA system > transfer phase > assembly factor (NAR1) (1)
